Glycerophospholipid metabolism - Streptomyces californicus
KEGG pathway scal00564
Organism: Streptomyces californicus (Prokaryotes > Bacteria > Actinomycetota > Streptomyces)
Derived from the reference map by orthology, which does not show that the pathway is active here.
Only part of this genome's gene assignments is listed here.
Class: Metabolism > Lipid metabolism

Phosphatidylethanolamine (PE) biosynthesis, PA => PS => PE (module M00093, complete in this genome):
1) Phosphatidate => CDP-diacylglycerol. CTP + Phosphatidate <=> Diphosphate + CDP-diacylglycerol (R01799, EC 2.7.7.41). Catalysed by phosphatidate cytidylyltransferase: I6J39_26490.
2) CDP-diacylglycerol => Phosphatidylserine. CDP-diacylglycerol + L-Serine <=> CMP + Phosphatidylserine (R01800, EC 2.7.8.8). Catalysed by CDP-diacylglycerol---serine O-phosphatidyltransferase: pssA (I6J39_30165).
3) Phosphatidylserine => Phosphatidylethanolamine. Phosphatidylserine <=> Phosphatidylethanolamine + CO2 (R02055, EC 4.1.1.65). Catalysed by phosphatidylserine decarboxylase: I6J39_30170.

Further reactions:
- 1,2-Diacyl-sn-glycerol => Phosphatidate. ATP + 1,2-Diacyl-sn-glycerol <=> ADP + Phosphatidate (R02240, EC 2.7.1.107). Catalysed by diacylglycerol kinase (ATP): I6J39_05280.
- Phosphatidylcholine => Choline phosphate + 1,2-Diacyl-sn-glycerol. Phosphatidylcholine + H2O <=> 1,2-Diacyl-sn-glycerol + Choline phosphate (R01312, EC 3.1.4.3). Catalysed by phospholipase C: I6J39_25675, I6J39_31610.
- sn-Glycero-3-phosphocholine => sn-Glycerol 3-phosphate + Choline. sn-Glycero-3-phosphocholine + H2O <=> Choline + sn-Glycerol 3-phosphate (R01030, EC 3.1.4.46). Catalysed by glycerophosphoryl diester phosphodiesterase: I6J39_02160, I6J39_04210, I6J39_04945, I6J39_06850, I6J39_10395, I6J39_17540, I6J39_26640.
- sn-Glycerol 3-phosphate <=> Glycerone phosphate. sn-Glycerol 3-phosphate + NAD+ <=> Glycerone phosphate + NADH + H+ (R00842, EC 1.1.1.94). Catalysed by glycerol-3-phosphate dehydrogenase (NAD(P)+): I6J39_26130.
- 1-Acyl-sn-glycerol 3-phosphate => Phosphatidate. Phosphatidate + CoA <=> 1-Acyl-sn-glycerol 3-phosphate + Acyl-CoA (R02241, EC 2.3.1.51). Catalysed by 1-acyl-sn-glycerol-3-phosphate acyltransferase: I6J39_03205, I6J39_04950, I6J39_05970, I6J39_07720.
- Glycerone phosphate => sn-Glycerol 1-phosphate. sn-Glycerol 1-phosphate + NAD+ <=> Glycerone phosphate + NADH + H+ (R05679, EC 1.1.1.261). Catalysed by glycerol-1-phosphate dehydrogenase [NAD(P)+]: I6J39_31360.
- Glycerone phosphate => sn-Glycerol 1-phosphate. sn-Glycerol 1-phosphate + NADP+ <=> Glycerone phosphate + NADPH + H+ (R05680, EC 1.1.1.261). Catalysed by glycerol-1-phosphate dehydrogenase [NAD(P)+]: I6J39_31360.
- sn-Glycerol 3-phosphate <=> Glycerone phosphate. sn-Glycerol 3-phosphate + NADP+ <=> Glycerone phosphate + NADPH + H+ (R00844, EC 1.1.1.94). Catalysed by glycerol-3-phosphate dehydrogenase (NAD(P)+): I6J39_26130.
- sn-Glycerol 3-phosphate <=> Glycerone phosphate. sn-Glycerol 3-phosphate + FAD <=> Glycerone phosphate + FADH2 (R00848, EC 1.1.5.3). Catalysed by glycerol-3-phosphate dehydrogenase: I6J39_05425, I6J39_21910.
- sn-Glycerol 3-phosphate => CDP-glycerol. CTP + sn-Glycerol 3-phosphate <=> Diphosphate + CDP-glycerol (R00856, EC 2.7.7.39). Catalysed by glycerol-3-phosphate cytidylyltransferase: I6J39_28025.
- Phosphatidylethanolamine => Ethanolamine phosphate + 1,2-Diacyl-sn-glycerol. Phosphatidylethanolamine + H2O <=> 1,2-Diacyl-sn-glycerol + Ethanolamine phosphate (R02052, EC 3.1.4.3). Catalysed by phospholipase C: I6J39_25675, I6J39_31610.
- sn-Glycero-3-phosphoethanolamine => Ethanolamine + sn-Glycerol 3-phosphate. sn-Glycero-3-phosphoethanolamine + H2O <=> Ethanolamine + sn-Glycerol 3-phosphate (R01470, EC 3.1.4.46). Catalysed by glycerophosphoryl diester phosphodiesterase: I6J39_02160, I6J39_04210, I6J39_04945, I6J39_06850, I6J39_10395, I6J39_17540, I6J39_26640.
- CDP-diacylglycerol => Phosphatidylglycerophosphate. CDP-diacylglycerol + sn-Glycerol 3-phosphate <=> CMP + Phosphatidylglycerophosphate (R01801, EC 2.7.8.5). Catalysed by CDP-diacylglycerol---glycerol-3-phosphate 3-phosphatidyltransferase: pgsA (I6J39_27090).
- Phosphatidylglycerol => 1,2-Diacyl-sn-glycerol + 1,2-Diacyl-sn-glycerol. Phosphatidylglycerol + H2O <=> 1,2-Diacyl-sn-glycerol + sn-Glycerol 3-phosphate (R02027, EC 3.1.4.3). Catalysed by phospholipase C: I6J39_25675, I6J39_31610.
- CDP-diacylglycerol + Phosphatidylglycerol => Cardiolipin. Phosphatidylglycerol + CDP-diacylglycerol <=> Cardiolipin + CMP (R02030, EC 2.7.8.41). Catalysed by cardiolipin synthase (CMP-forming): I6J39_04060.

Modules complete in this genome:
- Phosphatidylethanolamine (PE) biosynthesis, PA => PS => PE (M00093)
